Organism: Zoysia japonica ssp. nagirizaki
Source: MapMan bin assignment (PLAZA 5.0)

Pyridoxal 5'-phosphate synthase complex (3):
Zjn_sc00045.1.g04730.1.sm.mkhc, Zjn_sc00096.1.g00060.1.am.mk, Zjn_sc00162.1.g00040.1.sm.mk

Salvage biosynthetic pathway (1):
Zjn_sc00105.1.g01810.1.sm.mkhc

MapMan bin: Coenzyme metabolism > pyridoxalphosphate biosynthesis
Identifier: 7.7
Parent bin: Coenzyme metabolism
Child terms with annotated genes: Coenzyme metabolism > pyridoxalphosphate biosynthesis > pyridoxal 5'-phosphate synthase complex (3); Coenzyme metabolism > pyridoxalphosphate biosynthesis > salvage biosynthetic pathway (1)
